Tricarboxylic acid cycle in Nakamurella antarctica

Class: Carbohydrate metabolism. Proteins placed by automatic annotation (unreviewed entries).

Sub-pathway: isocitrate from oxaloacetate
Step 1 of 2: citrate synthase (unknown stereospecificity) (EC 2.3.3.16); citrate (Si)-synthase (EC 2.3.3.1). Genes: EH165_03000 (A0A3G8ZU15)
  oxaloacetate + acetyl-CoA + H2O = citrate + CoA + H(+) [RHEA:16845]
Step 2 of 2: aconitate hydratase (EC 4.2.1.3). Genes: acnA (EH165_07730, A0A3G8ZL48)
  citrate = D-threo-isocitrate [RHEA:10336]

Sub-pathway: succinyl-CoA from 2-oxoglutarate (dehydrogenase route)
Step 1 of 1: dihydrolipoyllysine-residue succinyltransferase (EC 2.3.1.61); oxoglutarate dehydrogenase (succinyl-transferring) (EC 1.2.4.2). Genes: EH165_04490 (A0A3G8ZK21)
  N(6)-[(R)-dihydrolipoyl]-L-lysyl-[protein] + succinyl-CoA = N(6)-[(R)-S(8)-succinyldihydrolipoyl]-L-lysyl-[protein] + CoA [RHEA:15213]
  N(6)-[(R)-lipoyl]-L-lysyl-[protein] + 2-oxoglutarate + H(+) = N(6)-[(R)-S(8)-succinyldihydrolipoyl]-L-lysyl-[protein] + CO2 [RHEA:12188]

Sub-pathway: succinate from succinyl-CoA (ligase route)
Step 1 of 1: succinate--CoA ligase (ADP-forming) (EC 6.2.1.5); succinate--CoA ligase (GDP-forming) (EC 6.2.1.4). Genes: sucD (EH165_11205, A0A3G8ZPA5), sucC (EH165_11210, A0A3G8ZX65)
  succinate + ATP + CoA = succinyl-CoA + ADP + phosphate [RHEA:17661]
  GTP + succinate + CoA = succinyl-CoA + GDP + phosphate [RHEA:22120]

Sub-pathway: fumarate from succinate (eukaryal route)
Step 1 of 1: succinate dehydrogenase (EC 1.3.5.1). Genes: EH165_11055 (A0A3G8ZMV8)
  a quinone + succinate = fumarate + a quinol [RHEA:40523]
